One subsystem of EMBL GEMs Shewanella benthica KT99, a genome-scale metabolic model of Shewanella benthica KT99: 29 reactions and 19 genes.
The model file names no subsystems; reactions are grouped by the subsystem or pathway that their identifiers have in BiGG, VMH, KEGG or MetaCyc, so a group may be only a fragment of its pathway.

- Adenosine [extracellular space] ⇌ Adenosine [periplasm]. Adenosine transport via diffusion (extracellular to periplasm), encoded by WP_005497858.1 or WP_005498599.1.
- Arsenate [extracellular space] ⇌ Arsenate [periplasm]. Arsenate transporter (extracellular to periplasm), encoded by WP_005497207.1.
- Choline sulfate [extracellular space] ⇌ Choline sulfate [periplasm]. CHOLS LPAREN ex RPAREN, encoded by WP_005502615.1.
- Chloramphenicol [periplasm] + H+ [periplasm] → H+ [cytosol] + Chloramphenicol [extracellular space]. Chloramphenicol transport via TolC system, encoded by (WP_005496459.1 and WP_005496460.1 and WP_005497320.1) or (WP_005496460.1 and WP_005496639.1 and WP_005497320.1) or (WP_005496460.1 and WP_005497320.1 and WP_040571625.1).
- Dodecanoate (n-C12:0) [extracellular space] → Dodecanoate (n-C12:0) [periplasm]. Fatty acid (dodecanoate) transport via facilitated irreversible diffusion (extracellular to periplasm), encoded by WP_005495755.1 or WP_040571949.1 or WP_040572092.1.
- Doxorubicin [periplasm] + H+ [periplasm] → H+ [cytosol] + Doxorubicin [extracellular space]. Doxorubicin transport via TolC system, encoded by (WP_005496459.1 and WP_005496460.1 and WP_005497320.1) or (WP_005496460.1 and WP_005496639.1 and WP_005497320.1) or (WP_005496460.1 and WP_005497320.1 and WP_040571625.1).
- Fe-enterobactin [extracellular space] + H+ [periplasm] → H+ [cytosol] + Fe-enterobactin [periplasm]. Fe-enterobactin transport via ton system (extracellular), encoded by WP_005495812.1 and WP_005500814.1 and WP_005500815.1.
- Fusidic acid [periplasm] + H+ [periplasm] → H+ [cytosol] + Fusidic acid [extracellular space]. Fusidic acid transport via TolC system, encoded by (WP_005496459.1 and WP_005496460.1 and WP_005497320.1) or (WP_005496460.1 and WP_005496639.1 and WP_005497320.1) or (WP_005496460.1 and WP_005497320.1 and WP_040571625.1).
- Guanine [extracellular space] ⇌ Guanine [periplasm]. Guanine transport via diffusion (extracellular to periplasm), encoded by WP_005497207.1 or WP_005497858.1 or WP_005498599.1.
- Hexadecanoate (n-C16:0) [extracellular space] → Hexadecanoate (n-C16:0) [periplasm]. Hexadecanoate transport via facilitated irreversible diffusion (extracellular to periplasm), encoded by WP_005495755.1 or WP_040571949.1 or WP_040572092.1.
- Hexadecenoate (n-C16:1) [extracellular space] → Hexadecenoate (n-C16:1) [periplasm]. Hexadecenoate transport via facilitated irreversible diffusion (extracellular to periplasm), encoded by WP_005495755.1 or WP_040571949.1 or WP_040572092.1.
- 4-Hydroxyphenylacetate [extracellular space] ⇌ 4-Hydroxyphenylacetate [periplasm]. 4-hydroxyphenylacetate transport via diffusion (extracellular to periplasm), encoded by WP_040571658.1.
- Isobutyrate [extracellular space] ⇌ Isobutyrate [periplasm]. Isobutyrate transport via diffusion (extracellular to periplasm), encoded by WP_005497207.1.
- Inosine [extracellular space] ⇌ Inosine [periplasm]. Inosine transport via diffusion (extracellular to periplasm), encoded by WP_005497858.1 or WP_005498599.1.
- H+ [periplasm] + Minocycline [periplasm] → H+ [cytosol] + Minocycline [extracellular space]. Minocycline transport via TolC system, encoded by (WP_005496459.1 and WP_005496460.1 and WP_005497320.1) or (WP_005496460.1 and WP_005496639.1 and WP_005497320.1) or (WP_005496460.1 and WP_005497320.1 and WP_040571625.1).
- Nitrogen [extracellular space] ⇌ Nitrogen [periplasm]. Nitrogen exchange, diffusion (extra-organism to periplasm), encoded by WP_005497207.1.
- Octadecanoate (n-C18:0) [extracellular space] → Octadecanoate (n-C18:0) [periplasm]. Octadecanoate transport via facilitated irreversible diffusion (extracellular to periplasm), encoded by WP_005495755.1 or WP_040571949.1 or WP_040572092.1.
- Octadecenoate (n-C18:1) [extracellular space] → Octadecenoate (n-C18:1) [periplasm]. Octadecenoate (n-C18:1) transport via facilitated irreversible diffusion (extracellular to periplasm), encoded by WP_005495755.1 or WP_040571949.1 or WP_040572092.1.
- Oxalate [extracellular space] ⇌ Oxalate [periplasm]. Oxalate:Formate antiporter (extracellular to periplasm), encoded by WP_005497207.1.
- H+ [periplasm] + Salmochelin-S4-Fe-III [extracellular space] → H+ [cytosol] + Salmochelin-S4-Fe-III [periplasm]. Salmochelin S4 Fe III transport via ton system extracellular, encoded by (WP_005495745.1 and WP_005495812.1 and WP_005500814.1 and WP_005500815.1) or (WP_005495745.1 and WP_005500493.1 and WP_005500814.1 and WP_005500815.1) or (WP_005495812.1 and WP_005498790.1 and WP_005500814.1 and WP_005500815.1).
- Toluene [extracellular space] ⇌ Toluene [periplasm]. Toluene  outer membrane porin transport, encoded by WP_005497207.1.
- Tetradecanoate (n-C14:0) [extracellular space] → Tetradecanoate (n-C14:0) [periplasm]. Tetradecanoate transport via facilitated irreversible diffusion (extracellular to periplasm), encoded by WP_005495755.1 or WP_040571949.1 or WP_040572092.1.
- Tetradecenoate (n-C14:1) [extracellular space] → Tetradecenoate (n-C14:1) [periplasm]. Tetradecenoate transport via facilitated irreversible diffusion (extracellular to periplasm), encoded by WP_005495755.1 or WP_040571949.1 or WP_040572092.1.
- H+ [periplasm] + Tetracycline [periplasm] → H+ [cytosol] + Tetracycline [extracellular space]. Tetracycline transport via TolC system, encoded by (WP_005496459.1 and WP_005496460.1 and WP_005497320.1) or (WP_005496460.1 and WP_005496639.1 and WP_005497320.1) or (WP_005496460.1 and WP_005497320.1 and WP_040571625.1).
- Uridine [extracellular space] ⇌ Uridine [periplasm]. Uridine transport via diffusion (extracellular to periplasm), encoded by WP_005497858.1 or WP_005498599.1.
- Novobiocin [extracellular space] ⇌ Novobiocin [periplasm]. Novobiocin transport via diffusion (extracellular to periplasm), spontaneous (no gene).
- H+ [periplasm] + Novobiocin [periplasm] → H+ [cytosol] + Novobiocin [extracellular space]. Novobiocin transport via TolC system, encoded by (WP_005496459.1 and WP_005496460.1 and WP_005497320.1) or (WP_005496460.1 and WP_005496639.1 and WP_005497320.1) or (WP_005496460.1 and WP_005497320.1 and WP_040571625.1).
- Rifampin [extracellular space] ⇌ Rifampin [periplasm]. Rifampin transport via diffusion (extracellular to periplasm), spontaneous (no gene).
- H+ [periplasm] + Rifampin [periplasm] → H+ [cytosol] + Rifampin [extracellular space]. Rifampin transport via TolC system, encoded by (WP_005496459.1 and WP_005496460.1 and WP_005497320.1) or (WP_005496460.1 and WP_005496639.1 and WP_005497320.1) or (WP_005496460.1 and WP_005497320.1 and WP_040571625.1).

Genes: WP_005497858.1, WP_005498599.1, WP_005497207.1, WP_005502615.1, WP_005496459.1, WP_005496460.1, WP_005497320.1, WP_005496639.1, WP_040571625.1, WP_005495755.1, WP_040571949.1, WP_040572092.1, WP_005495812.1, WP_005500814.1, WP_005500815.1, WP_040571658.1, WP_005495745.1, WP_005500493.1, WP_005498790.1

Subsystem: Transport, Outer Membrane